S-adenosyl-L-methionine biosynthesis in Aspergillus clavatus NRRL 1

Class: Amino-acid biosynthesis. Proteins placed by automatic annotation (unreviewed entries).

Sub-pathway: S-adenosyl-L-methionine from L-methionine
Step 1 of 1: methionine adenosyltransferase (EC 2.5.1.6). Genes: ACLA_024900 (A1CQ53)
  L-methionine + ATP + H2O = S-adenosyl-L-methionine + phosphate + diphosphate [RHEA:21080]

Not placed at a step:
Other members. Genes: ACLA_003000 (A1C5C1)
